Organism: Saccharothrix texasensis. Proteins placed by automatic annotation (unreviewed entries).

Sub-pathway: AMP from ADP
Step 1 of 1: adenylate kinase (EC 2.7.4.3). Genes: adk (EDD40_5287, A0A3N1HBK8)
  AMP + ATP = 2 ADP [RHEA:12973]

Sub-pathway: AMP from adenine
Step 1 of 1: adenine phosphoribosyltransferase (EC 2.4.2.7). Genes: apt (EDD40_2189, A0A3N1H331)
  AMP + diphosphate = 5-phospho-alpha-D-ribose 1-diphosphate + adenine [RHEA:16609]

Pathway: AMP biosynthesis via salvage pathway (purine metabolism) in Saccharothrix texasensis.
